Organism: Aegilops tauschii
Source: MapMan bin assignment (PLAZA 5.0)

Genes assigned to this bin (1):
- AET7Gv21131400

MapMan bin: RNA processing > RNA 3'-end processing > mRNA polyadenylation > Cleavage and Polyadenylation Specificity Factor (CPSF) complex > component CPSF30/Yth1
Identifier: 16.3.1.2.5
Parent bin: RNA processing > RNA 3'-end processing > mRNA polyadenylation > Cleavage and Polyadenylation Specificity Factor (CPSF) complex
